Pyridoxal phosphate biosynthesis in Natronosalvus vescus CGA3

Genome GCF_023973145.1 (Euryarchaeota); 2 of 8 orthologous groups present.

- SNZ1, Pyridoxal 5'-phosphate synthase subunit PdxS (COG0214; EC 4.3.3.6): NGM68_RS10765 (WP_252698130.1, 303 aa)
- SNZ2, Pyridoxal 5'-phosphate synthase subunit PdxT (glutamine amidotransferase) (COG0311; EC 4.3.3.6): NGM68_RS09060 (WP_252701314.1, 192 aa)
Not found in this genome: PdxB (COG1052), dxs (COG1154), pdxA (COG1995), pdxJ (COG0854), pdxK (COG2240), pdxH (COG0259)
